Isopentenyl diphosphate biosynthesis via mevalonate pathway in Alca torda

Class: Isoprenoid biosynthesis. Proteins placed by automatic annotation (unreviewed entries).

Sub-pathway: isopentenyl diphosphate from (R)-mevalonate
Step 1 of 3: mevalonate kinase (EC 2.7.1.36). Genes: Mvk (ALCTOR_R13309, A0A7K6Z187)
  (R)-mevalonate + ATP = (R)-5-phosphomevalonate + ADP + H(+) [RHEA:17065]

Not placed at a step:
Other members. Genes: Pmvk (ALCTOR_R02646, A0A7K6Z6U3)
